Organism: Pseudogemmobacter humi. Proteins placed by automatic annotation (unreviewed entries).

Member: phosphogluconate dehydratase (EC 4.2.1.12). Genes: edd (XINFAN_03006, A0A3P5XRP5)
  6-phospho-D-gluconate = 2-dehydro-3-deoxy-6-phospho-D-gluconate + H2O [RHEA:17277]

Pathway: Entner-Doudoroff pathway (carbohydrate metabolism) in Pseudogemmobacter humi.
